FoxO signaling pathway - Hyaena hyaena (striped hyena)
KEGG pathway hhv04068
Organism: Hyaena hyaena (striped hyena) (Eukaryotes > Animals > Mammals > Carnivora)
Genes are placed on KEGG's reference pathway by orthology. The organism may not use every step.
Class: Environmental Information Processing > Signal transduction

Interactions and regulation (reference wiring, genes placed by orthology):
Key: -> activation, -| inhibition, => induced expression, =| repressed expression, --- binding, -+- dissociation, ..> indirect effect, -/- lost interaction, ... state change.
TGFB1/TGFB2/TGFB3 -> TGFBR1/TGFBR2
TGFBR1/TGFBR2 -> SMAD3
ADP -> STK11
STK11 -> PRKAA2 group (PRKAA2, PRKAA1, PRKAB2, PRKAB1, PRKAG1, PRKAG2, PRKAG3, 120224384 [PRKAB]); FOXO1 group (FOXO1, FOXO3, FOXO4, FOXO6) (phosphorylation)
PRKAA2 group -> FOXO1 group (phosphorylation)
AMP -> STK11
SMAD4 -> SMAD3
MAPK8/MAPK10/MAPK9 -> FOXO1 group (phosphorylation)
STK4 -> FOXO1 group (phosphorylation)
NLK -| FOXO1 group (phosphorylation)
IGF1 -> IGF1R
IGF1R -> IRS1 group (IRS1, IRS2, IRS4, 120223687 [IRS3])
IRS1 group -> PIK3CB group (PIK3CB, PIK3CD, PIK3CA, PIK3R1, PIK3R2, 120247089 [PIK3R1_2_3])
PIK3CB group -> Phosphatidylinositol-3,4,5-trisphosphate
Phosphatidylinositol-3,4,5-trisphosphate -> PDPK1
PDPK1 -> CHUK/IKBKB; AKT3/AKT2/AKT1; SGK1/SGK2/120241682 [SGK3] (phosphorylation)
SGK1/SGK2/120241682 [SGK3] -| FOXO1 group (phosphorylation)
AKT3/AKT2/AKT1 -> CHUK/IKBKB (phosphorylation)
AKT3/AKT2/AKT1 -| FOXO1 group (phosphorylation)
CHUK/IKBKB -| FOXO1 group (phosphorylation)
CHUK/IKBKB -| PTEN
PTEN -| Phosphatidylinositol-3,4,5-trisphosphate (dephosphorylation)
INS -> INSR
INSR -> IRS1 group
SETD7 -| FOXO1 group (methylation)
L-Glutamate -> GRM1
GRM1 --- HOMER2/HOMER3/HOMER1; AGAP2
HOMER2/HOMER3/HOMER1 -> PIK3CB group (indirect effect)
AGAP2 -> PIK3CB group (indirect effect)
IL6 -> STAT3 (indirect effect)
STAT3 -> FOXO1 group
IL10 -> STAT3 (indirect effect)
120241158 [CSNK1E] -> FOXO1 group (phosphorylation)
MAPK14 group (MAPK14, MAPK13, MAPK12, MAPK11) -> FOXO1 group (phosphorylation)
CDK2 -| FOXO1 group (phosphorylation)
PRMT1 -> FOXO1 group (methylation)
USP7 -| FOXO1 group
FOXO1 group => CCNB1/CCNB2/CCNB3; CCND1/CCND2; CCNG2; CDKN2B; CDKN2D; CDKN1A; CDKN1B; RBL2; PLK1 group (PLK1, PLK2, PLK3, PLK4); GADD45A/GADD45G/GADD45B; FASLG; BCL2L11; TNFSF10; BCL6; BNIP3; ATG12; GABARAPL1/GABARAP/GABARAPL2; CAT; SOD2; ATM; PCK1/PCK2; G6PC3/G6PC1/G6PC2; IL7R; KLF2; S1PR1/S1PR4; RAG1/RAG2; FBXO25/FBXO32; DEPP1
EGF -> EGFR
EGFR -> GRB2
GRB2 -> SOS2/SOS1
SOS2/SOS1 -> HRAS/KRAS/NRAS
HRAS/KRAS/NRAS -> BRAF/RAF1/ARAF
BRAF/RAF1/ARAF -> MAP2K1/MAP2K2 (phosphorylation)
MAP2K1/MAP2K2 -> MAPK1/MAPK3 (phosphorylation)
MAPK1/MAPK3 -| FOXO1 group (phosphorylation)

Genes:
PIK3CB (120220979): phosphatidylinositol 4,5-bisphosphate 3-kinase catalytic subunit beta isoform [K00922; EC 2.7.1.153]
PIK3CD (120233608): phosphatidylinositol 4,5-bisphosphate 3-kinase catalytic subunit delta isoform isoform X1 [K00922; EC 2.7.1.153]
PIK3CA (120246696): phosphatidylinositol 4,5-bisphosphate 3-kinase catalytic subunit alpha isoform [K00922; EC 2.7.1.153]
G6PC3 (120222887): glucose-6-phosphatase 3 [K01084; EC 3.1.3.9]
G6PC1 (120226088): glucose-6-phosphatase [K01084; EC 3.1.3.9]
G6PC2 (120242838): glucose-6-phosphatase 2 isoform X1 [K01084; EC 3.1.3.9]
PTEN (120235953): phosphatidylinositol 3,4,5-trisphosphate 3-phosphatase and dual-specificity protein phosphatase PTEN [K01110; EC 3.1.3.16, 3.1.3.48, 3.1.3.67]
PCK1 (120234850): phosphoenolpyruvate carboxykinase, cytosolic [GTP] [K01596; EC 4.1.1.32]
PCK2 (120247034): phosphoenolpyruvate carboxykinase [GTP], mitochondrial isoform X1 [K01596; EC 4.1.1.32]
CDK2 (120219963): cyclin-dependent kinase 2 isoform X1 [K02206; EC 2.7.11.22]
PIK3R1 (120219997): phosphatidylinositol 3-kinase regulatory subunit alpha isoform X1 [K02649]
PIK3R2 (120239233): phosphatidylinositol 3-kinase regulatory subunit beta [K02649]
120247089: phosphoinositide-3-kinase regulatory subunit alpha/beta/delta [K02649]
HRAS (120223392): GTPase HRas isoform X1 [K02833]
SOS2 (120220282): son of sevenless homolog 2 isoform X1 [K03099]
SOS1 (120244628): son of sevenless homolog 1 isoform X1 [K03099]
CAT (120232576): catalase [K03781; EC 1.11.1.6]
SKP2 (120244162): S-phase kinase-associated protein 2 [K03875]
S1PR1 (120223830): sphingosine 1-phosphate receptor 1 [K04288]
S1PR4 (120242052): sphingosine 1-phosphate receptor 4 [K04293]
EGF (120236138): pro-epidermal growth factor isoform X1 [K04357]
EGFR (120238884): epidermal growth factor receptor isoform X1 [K04361; EC 2.7.10.1]
GRB2 (120228194): growth factor receptor-bound protein 2 [K04364]
BRAF (120232948): serine/threonine-protein kinase B-raf isoform X1 [K04365; EC 2.7.11.1]
RAF1 (120231327): RAF proto-oncogene serine/threonine-protein kinase isoform X1 [K04366; EC 2.7.11.1]
MAP2K1 (120221655): dual specificity mitogen-activated protein kinase kinase 1 [K04368; EC 2.7.12.2]
MAP2K2 (120242086): dual specificity mitogen-activated protein kinase kinase 2 [K04369; EC 2.7.12.2]
MAPK1 (120238830): mitogen-activated protein kinase 1 isoform X1 [K04371; EC 2.7.11.24]
MAPK3 (120242212): mitogen-activated protein kinase 3 isoform X1 [K04371; EC 2.7.11.24]
TGFBR2 (120224680): TGF-beta receptor type-2 [K04388; EC 2.7.11.30]
FASLG (120224200): tumor necrosis factor ligand superfamily member 6 [K04389]
GADD45A (120232638): growth arrest and DNA damage-inducible protein GADD45 alpha [K04402]
GADD45G (120237943): growth arrest and DNA damage-inducible protein GADD45 gamma [K04402]
GADD45B (120242325): growth arrest and DNA damage-inducible protein GADD45 beta [K04402]
STK4 (120242604): serine/threonine-protein kinase 4 isoform X1 [K04411]
MAPK8 (120232781): mitogen-activated protein kinase 8 isoform X1 [K04440; EC 2.7.11.24]
MAPK10 (120244180): mitogen-activated protein kinase 10 isoform X1 [K04440; EC 2.7.11.24]
MAPK9 (120245677): mitogen-activated protein kinase 9 isoform X1 [K04440; EC 2.7.11.24]
MAPK14 (120233796): mitogen-activated protein kinase 14 isoform X1 [K04441; EC 2.7.11.24]
MAPK13 (120233829): mitogen-activated protein kinase 13 [K04441; EC 2.7.11.24]
MAPK12 (120234701): mitogen-activated protein kinase 12 [K04441; EC 2.7.11.24]
MAPK11 (120235253): mitogen-activated protein kinase 11 [K04441; EC 2.7.11.24]
AKT3 (120235277): RAC-gamma serine/threonine-protein kinase [K04456; EC 2.7.11.1]
AKT2 (120244696): RAC-beta serine/threonine-protein kinase [K04456; EC 2.7.11.1]
AKT1 (120247774): RAC-alpha serine/threonine-protein kinase [K04456; EC 2.7.11.1]
CHUK (120243217): inhibitor of nuclear factor kappa-B kinase subunit alpha isoform X1 [K04467; EC 2.7.11.10]
NLK (120246055): serine/threonine-protein kinase NLK [K04468; EC 2.7.11.24]
EP300 (120235007): histone acetyltransferase p300 [K04498; EC 2.3.1.48]
CREBBP (120236454): E1A/CREB-binding protein [K04498; EC 2.3.1.48]
SMAD4 (120229684): mothers against decapentaplegic homolog 4 [K04501]
CCND1 (120233874): G1/S-specific cyclin-D1 [K04503]
INS (120226896): insulin [K04526]
INSR (120244875): insulin receptor isoform X1 [K04527; EC 2.7.10.1]
SOD2 (120223336): superoxide dismutase, Fe-Mn family [K04564; EC 1.15.1.1]
GRM1 (120231041): metabotropic glutamate receptor 1 [K04603]
TGFBR1 (120233513): TGF-beta receptor type-1 isoform X1 [K04674; EC 2.7.11.30]
CDKN2B (120223236): cyclin-dependent kinase 4 inhibitor B [K04685]
STAT3 (120248434): signal transducer and activator of transcription 3 isoform X1 [K04692]
TNFSF10 (120234588): tumor necrosis factor ligand superfamily member 10 [K04721]
ATM (120229863): serine-protein kinase ATM isoform X1 [K04728; EC 2.7.11.1]
IL7R (120242483): interleukin-7 receptor subunit alpha [K05072]
IGF1R (120233674): insulin-like growth factor 1 receptor isoform X1 [K05087; EC 2.7.10.1]
IL6 (120236228): interleukin-6 isoform X1 [K05405]
IL10 (120245581): interleukin-10 [K05443]
IGF1 (120245431): insulin-like growth factor I isoform X1 [K05459]
CCNB1 (120247955): G2/mitotic-specific cyclin-B1 [K05868]
PDPK1 (120241500): 3-phosphoinositide-dependent protein kinase 1 [K06276; EC 2.7.11.1]
CDKN2D (120244409): cyclin-dependent kinase 4 inhibitor D [K06623]
CDKN1B (120236900): cyclin-dependent kinase inhibitor 1B [K06624]
CDKN1A (120233834): cyclin-dependent kinase inhibitor 1 [K06625]
PLK1 (120233285): serine/threonine-protein kinase PLK1 [K06631; EC 2.7.11.21]
120234269: LOW QUALITY PROTEIN: E3 ubiquitin-protein ligase Mdm2-like [K06643; EC 2.3.2.27]
MDM2 (120240795): E3 ubiquitin-protein ligase Mdm2 isoform X1 [K06643; EC 2.3.2.27]
IRS2 (120228369): insulin receptor substrate 2 [K07187]
SLC2A4 (120231407): MFS transporter, SP family, solute carrier family 2 (facilitated glucose transporter), member 4 [K07191]
PRKAA2 (120236224): 5'-AMP-activated protein kinase catalytic subunit alpha-2 [K07198; EC 2.7.11.31]
PRKAA1 (120239782): 5'-AMP-activated protein kinase catalytic subunit alpha-1 isoform X1 [K07198; EC 2.7.11.31]
120224384: LOW QUALITY PROTEIN: 5'-AMP-activated protein kinase subunit beta-1-like [K07199]
PRKAB2 (120225881): 5'-AMP-activated protein kinase subunit beta-2 isoform X1 [K07199]
PRKAB1 (120242646): 5'-AMP-activated protein kinase subunit beta-1 [K07199]
PRKAG1 (120223005): 5'-AMP-activated protein kinase subunit gamma-1 isoform X1 [K07200]
PRKAG2 (120230933): 5'-AMP-activated protein kinase subunit gamma-2 isoform X1 [K07200]
PRKAG3 (120232431): 5'-AMP-activated protein kinase subunit gamma-3 isoform X1 [K07200]
FOXO1 (120234298): forkhead box protein O1 [K07201]
IKBKB (120233999): inhibitor of nuclear factor kappa-B kinase subunit beta [K07209; EC 2.7.11.10]
STK11 (120242405): serine/threonine-protein kinase 11 [K07298; EC 2.7.11.1]
KRAS (120223531): GTPase KRas [K07827]
NRAS (120243068): GTPase NRas [K07828]
ATG12 (120245505): ubiquitin-like protein ATG12 isoform X1 [K08336]
GABARAPL1 (120224079): gamma-aminobutyric acid receptor-associated protein-like 1 isoform X1 [K08341]
GABARAP (120231447): gamma-aminobutyric acid receptor-associated protein [K08341]
GABARAPL2 (120248210): gamma-aminobutyric acid receptor-associated protein-like 2 [K08341]
ARAF (120219872): serine/threonine-protein kinase A-Raf [K08845; EC 2.7.11.1]
PLK2 (120239508): polo-like kinase 2 [K08861; EC 2.7.11.21]
PLK3 (120236050): serine/threonine-protein kinase PLK3 isoform X1 [K08862; EC 2.7.11.21]
PLK4 (120248078): polo-like kinase 4 [K08863; EC 2.7.11.21]
120241158: casein kinase I isoform X1 [K08960; EC 2.7.11.1]
FOXG1 (120248133): forkhead box protein G [K09385]
FOXO3 (120235194): forkhead box protein O3 [K09408]
CCNG2 (120231104): cyclin G2 [K10146]
CCND2 (120247732): G1/S-specific cyclin-D2 [K10151]
FBXO25 (120225749): F-box only protein 25 isoform X1 [K10305]
FBXO32 (120231773): F-box only protein 32 [K10305]
RAG1 (120232543): V(D)J recombination-activating protein 1 [K10628; EC 2.3.2.27]
RAG2 (120232542): recombination-activating protein 2 [K10988]
SIRT1 (120232500): NAD-dependent protein deacetylase sirtuin-1 isoform X1 [K11411; EC 2.3.1.286]
SETD7 (120243120): [histone H3]-lysine4 N-methyltransferase [K11431; EC 2.1.1.364]
PRMT1 (120244106): type I protein arginine methyltransferase [K11434; EC 2.1.1.319]
USP7 (120239827): ubiquitin carboxyl-terminal hydrolase 7 isoform X1 [K11838; EC 3.4.19.12]
FOXO4 (120246045): forkhead box protein O4 [K12358]
SGK1 (120238347): serum/glucocorticoid-regulated kinase 1 [K13302; EC 2.7.11.1]
SGK2 (120242610): serum/glucocorticoid-regulated kinase 2 [K13303; EC 2.7.11.1]
120241682: serum/glucocorticoid-regulated kinase 3 [K13304; EC 2.7.11.1]
TGFB1 (120243258): transforming growth factor beta-1 proprotein isoform X1 [K13375]
TGFB2 (120221741): transforming growth factor beta-2 proprotein isoform X1 [K13376]
TGFB3 (120231992): transforming growth factor beta-3 proprotein isoform X1 [K13377]
HOMER2 (120220271): homer protein homolog 2 isoform X1 [K15010]
HOMER3 (120229381): homer protein homolog 3 isoform X1 [K15010]
HOMER1 (120242015): homer protein homolog 1 [K15010]
BNIP3 (120245372): BCL2/adenovirus E1B 19 kDa protein-interacting protein 3 [K15464]
BCL6 (120233106): B-cell lymphoma 6 protein [K15618]
IRS1 (120249142): insulin receptor substrate 1 [K16172]
RBL2 (120237907): retinoblastoma-like protein 2 isoform X1 [K16332]
BCL2L11 (120231559): bcl-2-like protein 11 isoform X1 [K16341]
120223687: insulin receptor substrate 3 [K17445]
IRS4 (120232651): insulin receptor substrate 4 [K17446]
KLF2 (120239136): krueppel-like factor 2 [K17845]
FOXO6 (120227408): forkhead box protein O6 [K17847]
AGAP2 (120248023): arf-GAP with GTPase, ANK repeat and PH domain-containing protein 2 isoform X1 [K17848]
CCNB2 (120230878): G2/mitotic-specific cyclin-B2 [K21770]
CCNB3 (120223135): G2/mitotic-specific cyclin-B3 [K21771]
SMAD3 (120221278): mothers against decapentaplegic homolog 3 [K23605]
DEPP1 (120232788): protein DEPP1 [K27679]
